ethanolamine utilization in Laminaria digitata
Subsystem of phaeogem Laminaria digitata MALE, a genome-scale metabolic model of Laminaria digitata. It holds 4 reactions and 49 genes.

reaction | equation | compartment | EC | gene rule | PMID
ATP:acetate phosphotransferase | ATP + acetate ⇌ ADP + acetyl phosphate | cytosol | - | (L_digitata_M_contig32495_1_1) or (L_digitata_M_contig112068_1_1) | -
Acetyl-CoA:orthophosphate acetyltransferase | phosphate + acetyl-CoA ⇌ acetyl phosphate + CoA | cytosol | - | (L_digitata_M_contig11063_1_1) or (L_digitata_M_contig2450_3_2) or (L_digitata_M_contig147594_1_1) or (L_digitata_M_contig140928_1_1) | -
Ethanol:NAD+ oxidoreductase | ethanol + NAD+ ⇌ acetaldehyde + NADH + H+ | cytosol | - | (L_digitata_M_contig6823_1_2) or (L_digitata_M_contig59918_3_1) or (L_digitata_M_contig63978_1_1) or (L_digitata_M_contig10193_1_1) or (L_digitata_M_contig3986_4_1) or (L_digitata_M_contig76825_1_1 and L_digitata_M_contig106677_1_1 and L_digitata_M_contig103899_1_1 and L_digitata_M_contig105630_1_1 and L_digitata_M_contig119074_1_1 and L_digitata_M_contig116178_1_1 and L_digitata_M_contig70856_1_1) or (L_digitata_M_contig54676_1_1) or (L_digitata_M_contig25608_1_1) or (L_digitata_M_contig124833_1_1 and L_digitata_M_contig124617_1_1) or (L_digitata_M_contig116178_1_1) or (L_digitata_M_contig133139_1_1) or (L_digitata_M_contig45697_1_1 and L_digitata_M_contig124833_1_1 and L_digitata_M_contig124617_1_1 and L_digitata_M_contig71083_1_1 and L_digitata_M_contig111227_3_1 and L_digitata_M_contig25255_2_1 and L_digitata_M_contig25608_1_1 and L_digitata_M_contig115440_1_1) or (L_digitata_M_contig144032_1_1) or (L_digitata_M_contig66299_3_1 and L_digitata_M_contig122429_1_1 and L_digitata_M_contig133139_1_1 and L_digitata_M_contig79776_2_1 and L_digitata_M_contig120042_1_1) or (L_digitata_M_contig45697_1_1 and L_digitata_M_contig124833_1_1 and L_digitata_M_contig124617_1_1 and L_digitata_M_contig71083_1_1 and L_digitata_M_contig111227_3_1 and L_digitata_M_contig25255_2_1 and L_digitata_M_contig54676_1_1 and L_digitata_M_contig25608_1_1 and L_digitata_M_contig115440_1_1) or (L_digitata_M_contig45697_1_1 and L_digitata_M_contig71083_1_1 and L_digitata_M_contig111227_3_1 and L_digitata_M_contig25255_2_1 and L_digitata_M_contig25608_1_1 and L_digitata_M_contig115440_1_1) or (L_digitata_M_contig120042_1_1) or (L_digitata_M_contig45697_1_1 and L_digitata_M_contig124833_1_1 and L_digitata_M_contig124617_1_1 and L_digitata_M_contig71083_1_1 and L_digitata_M_contig111227_3_1 and L_digitata_M_contig63978_1_1 and L_digitata_M_contig25255_2_1 and L_digitata_M_contig54676_1_1 and L_digitata_M_contig25608_1_1 and L_digitata_M_contig115440_1_1) or (L_digitata_M_contig25255_2_1) or (L_digitata_M_contig112905_2_1) or (L_digitata_M_contig120973_1_1) or (L_digitata_M_contig128057_1_1 and L_digitata_M_contig59378_1_1) or (L_digitata_M_contig102482_3_1 and L_digitata_M_contig124049_1_1) or (L_digitata_M_contig145950_1_1) or (L_digitata_M_contig721_1_1) or (L_digitata_M_contig88523_1_1) or (L_digitata_M_contig116785_1_1) or (L_digitata_M_contig136558_2_1) or (L_digitata_M_contig83052_1_1) or (L_digitata_M_contig26237_1_1) or (L_digitata_M_contig128445_1_1) | -
acetaldehyde:NAD+ oxidoreductase (CoA-acetylating) | acetaldehyde + CoA + NAD+ ⇌ acetyl-CoA + NADH + H+ | cytosol | - | (L_digitata_M_contig10193_1_1) or (L_digitata_M_contig90841_1_1) or (L_digitata_M_contig117290_1_1) | -